A KEGG organism pathway
Organism: Sulfurovum mangrovi (Prokaryotes > Bacteria > Campylobacterota > Sulfurovum)
Genes are placed on KEGG's reference pathway by orthology. The organism may not use every step.

[Reaction sequence 1 (genes listed for only part of it)]
(1) Acetyl-CoA + Oxaloacetate <=> Citrate. Citrate + CoA <=> Acetyl-CoA + H2O + Oxaloacetate (R00351, EC 2.3.3.1). Catalysed by citrate synthase: LN246_12960.
(2) Citrate <=> cis-Aconitate. Citrate <=> cis-Aconitate + H2O (R01325, EC 4.2.1.3). Catalysed by aconitate hydratase 2 / 2-methylisocitrate dehydratase: LN246_08070.
(3) cis-Aconitate <=> Isocitrate. Isocitrate <=> cis-Aconitate + H2O (R01900, EC 4.2.1.3). Catalysed by aconitate hydratase 2 / 2-methylisocitrate dehydratase: LN246_08070.
(4) Isocitrate => Glyoxylate. Reaction R00479. No gene is listed for this step.
(5) Acetyl-CoA + Glyoxylate => (S)-Malate. Reaction R00472 or R00473 then R10612. No gene is listed for this step.
(6) (S)-Malate <=> Oxaloacetate. (S)-Malate + NAD+ <=> Oxaloacetate + NADH + H+ (R00342, EC 1.1.1.37). Catalysed by malate dehydrogenase: LN246_02860, LN246_02865, LN246_13505.

[Further reactions]
* 2-Phosphoglycolate => Glycolate. 2-Phosphoglycolate + H2O <=> Glycolate + Orthophosphate (R01334, EC 3.1.3.18). Catalysed by phosphoglycolate phosphatase: LN246_01165, LN246_05235, LN246_13690.
* Glycolate + Oxygen <=> Glyoxylate + Hydrogen peroxide (R00475, EC 1.1.3.15). Catalysed by glycolate dehydrogenase FAD-linked subunit: LN246_11645; glycolate dehydrogenase iron-sulfur subunit: LN246_11425.
* Glycine => L-Serine. 5,10-Methylenetetrahydrofolate + Glycine + H2O <=> Tetrahydrofolate + L-Serine (R00945, EC 2.1.2.1). Catalysed by glycine hydroxymethyltransferase: LN246_02415.
* Formate <=> CO2. Formate + NAD+ <=> H+ + CO2 + NADH (R00519, EC 1.17.1.9). Catalysed by formate dehydrogenase major subunit: LN246_01385.
* Glycolate => Glyoxylate. Glycolate + Acceptor <=> Glyoxylate + Reduced acceptor (R00476, EC 1.1.99.14). Catalysed by glycolate dehydrogenase FAD-linked subunit: LN246_11645; glycolate dehydrogenase iron-sulfur subunit: LN246_11425.
* L-Glutamate => L-Glutamine. ATP + L-Glutamate + Ammonia <=> ADP + Orthophosphate + L-Glutamine (R00253, EC 6.3.1.2). Catalysed by glutamine synthetase: glnA (LN246_01575), glnA (LN246_14120).
* D-Glycerate => 2-Phospho-D-glycerate. D-Glycerate + ATP <=> 2-Phospho-D-glycerate + ADP (R08572, EC 2.7.1.165). Catalysed by glycerate 2-kinase: LN246_08840.
* Acetate => Acetyl-CoA. ATP + Acetate + CoA <=> AMP + Diphosphate + Acetyl-CoA (R00235, EC 6.2.1.1). Catalysed by acetyl-CoA synthetase: acs (LN246_06800), acs (LN246_07700).
* 4-Hydroxy-2-oxoglutarate <=> Pyruvate + Glyoxylate (R00470, EC 4.1.3.42). Catalysed by 2-dehydro-3-deoxyphosphogluconate aldolase / (4S)-4-hydroxy-2-oxoglutarate aldolase: eda (LN246_08800).
* N-Formylderivatives => Formate. 10-Formyltetrahydrofolate + H2O <=> Formate + Tetrahydrofolate (R00944, EC 3.5.1.10). Catalysed by formyltetrahydrofolate deformylase: purU (LN246_09780).

This pathway is Glyoxylate and dicarboxylate metabolism - Sulfurovum mangrovi.
KEGG pathway smab00630
Class: Metabolism > Carbohydrate metabolism
